Tetrahydrofolylpolyglutamate biosynthesis in Cucurbita maxima

Class: Cofactor biosynthesis. Proteins placed by automatic annotation (unreviewed entries).

Member: tetrahydrofolate synthase (EC 6.3.2.17). Genes: LOC111482270 (A0A6J1J8C7), LOC111487415 (A0A6J1JNC2), LOC111489534 (A0A6J1K0K7)
  (6S)-5,6,7,8-tetrahydrofolyl-(gamma-L-Glu)(n) + L-glutamate + ATP = (6S)-5,6,7,8-tetrahydrofolyl-(gamma-L-Glu)(n+1) + ADP + phosphate + H(+) [RHEA:10580]
